ammonia assimilation cycle II

Organism: Zea mays CML103
Source: MaizeGDB_E2P2_CML103 E2P2 pathway table (computationally predicted pathway/genome database)

Reactions in order:
1. ammonium + L-glutamate + ATP => H+ + L-glutamine + ADP + phosphate (EC 6.3.1.2; GLUTAMINESYN-RXN)
   enzyme: glutamine synthetase, encoded by Zm00021ab009450, Zm00021ab031990, Zm00021ab047290, Zm00021ab055590, Zm00021ab101400, Zm00021ab192650, Zm00021ab257300, Zm00021ab398960, Zm00021ab406180, Zm00021ab440510
2. 2-oxoglutarate + L-glutamine + 2 reduced ferredoxin [iron-sulfur] cluster + 2 H+ => 2 L-glutamate + 2 oxidized ferredoxin [iron-sulfur] cluster (EC 1.4.7.1; GLUTAMATE-SYNTHASE-FERREDOXIN-RXN)
   enzyme: glutamate synthase (ferredoxin), encoded by Zm00021ab335530

Genes (11): Zm00021ab009450, Zm00021ab031990, Zm00021ab047290, Zm00021ab055590, Zm00021ab101400, Zm00021ab192650, Zm00021ab257300, Zm00021ab398960, Zm00021ab406180, Zm00021ab440510, Zm00021ab335530

Identifier: PWY-6964
Synonyms: GS/GOGAT pathway
Pathway class: Ammonia Assimilation
Evidence in the reference record: computational

Summary (from the reference record of this pathway):
The primary nitrogen assimilation routes in photosynthetic eukaryotes and prokaryotes are nitrogen fixation, nitrate assimilation, and ammonia assimilation. Ammonia is liberated by photorespiration, protein and amino acid metabolism, and the breakdown of nitrogen transport compounds. The rate of ammonia generation during photorespiration is about 10 times the rate of nitrate assimilation. The ammonia released from photorespiration is immediately re-assimilated via the ammonia assimilation cycle. The net result of this cycle is the conversion of one molecule of ammonia to one molecule of glutamate at the expense of one ATP molecule. The pathway includes two steps catalyzed by glutamine synthetase (GS) and glutamate synthase (also known as glutamine oxoglutarate aminotansferase or GOGAT), and thus is often referred to as the GS/GOGAT pathway. Two types of GOGAT are known in photosynthetic organisms - NADH-dependent, and ferredoxin-dependent. NADH-GOGAT is found in the nucleus of vascular plants, fungi, and diatoms (see ammonia assimilation cycle I). The ferredoxin-dependent enzyme is only found in Cyanobacteria and photosynthetic eukaryotes (this pathway). An NADPH-dependent version of GOGAT is found in non-photosynthetic bacteria and archaea (see ammonia assimilation cycle III).
